# Predicted complex ATP11A-CASP6
Organism: Homo sapiens
Complex Portal accession: CPX-19454

Components:
1. CASP6 (Caspase-6, UniProt P55212)
2. ATP11A (Phospholipid-transporting ATPase IH, UniProt P98196)

hu.MAP: huMAP3_01020.1
Evidence: machine learning method evidence used in automatic assertion (ECO:0008004)